# Glyoxylate and dicarboxylate metabolism - Pseudomonadaceae bacterium T75
KEGG pathway pbau00630
Organism: Pseudomonadaceae bacterium T75 (Prokaryotes > Bacteria > other Gammaproteobacteria > unclassified Pseudomonadaceae)
The steps and any description are KEGG's general ones. This genome's genes are matched to them by orthology.
Class: Metabolism > Carbohydrate metabolism

[Glyoxylate cycle (module M00012, partly present)]
1. Acetyl-CoA + Oxaloacetate <=> Citrate. Citrate + CoA <=> Acetyl-CoA + H2O + Oxaloacetate (R00351, EC 2.3.3.1, 2.3.3.5). Catalysed by citrate synthase: gltA (OS670_05215); 2-methylcitrate synthase: prpC (OS670_03685).
2. Citrate <=> cis-Aconitate. Citrate <=> cis-Aconitate + H2O (R01325, EC 4.2.1.3). Catalysed by aconitate hydratase 2 / 2-methylisocitrate dehydratase: acnB (OS670_03630); aconitate hydratase A / 2-methylisocitrate dehydratase: acnA (OS670_04745).
3. cis-Aconitate <=> Isocitrate. Isocitrate <=> cis-Aconitate + H2O (R01900, EC 4.2.1.3). Catalysed by aconitate hydratase 2 / 2-methylisocitrate dehydratase: acnB; aconitate hydratase A / 2-methylisocitrate dehydratase: acnA.
4. Isocitrate => Glyoxylate. Isocitrate <=> Succinate + Glyoxylate (R00479, EC 4.1.3.1). Catalysed by isocitrate/methylisocitrate lyase: OS670_04710.
5. Acetyl-CoA + Glyoxylate <=> (S)-Malate. (S)-Malate + CoA <=> Acetyl-CoA + H2O + Glyoxylate (R00472, EC 2.3.3.9). Catalysed by malate synthase: OS670_10680, OS670_14730.
6. (S)-Malate <=> Oxaloacetate. Reaction R00342. No gene is listed for this step.

[Further reactions]
  Acetyl-CoA => Acetoacetyl-CoA. 2 Acetyl-CoA <=> CoA + Acetoacetyl-CoA (R00238, EC 2.3.1.9). Catalysed by acetyl-CoA C-acetyltransferase: OS670_03060, OS670_12880.
  (R)-3-Hydroxybutanoyl-CoA => Crotonoyl-CoA. (R)-3-Hydroxybutanoyl-CoA <=> Crotonoyl-CoA + H2O (R03027, EC 4.2.1.55). Catalysed by 3-hydroxybutyryl-CoA dehydratase: OS670_07335.
  2-Phosphoglycolate => Glycolate. 2-Phosphoglycolate + H2O <=> Glycolate + Orthophosphate (R01334, EC 3.1.3.18). Catalysed by phosphoglycolate phosphatase: OS670_09240, OS670_12385, OS670_19385.
  Glycolate + Oxygen <=> Glyoxylate + Hydrogen peroxide (R00475, EC 1.1.3.15). Catalysed by glycolate dehydrogenase FAD-linked subunit: glcD (OS670_14710); glycolate dehydrogenase FAD-binding subunit: glcE (OS670_14715); glycolate dehydrogenase iron-sulfur subunit: glcF (OS670_14720).
  Hydrogen peroxide => Oxygen. 2 Hydrogen peroxide <=> Oxygen + 2 H2O (R00009, EC 1.11.1.6). Catalysed by catalase: OS670_12850, katE (OS670_13625), OS670_15615, OS670_16030.
  Glyoxylate + L-Glutamate => 2-Oxoglutarate + Glycine. Glycine + 2-Oxoglutarate <=> Glyoxylate + L-Glutamate (R00372, EC 2.6.1.-). Catalysed by 2-aminoadipate transaminase: OS670_04040.
  Glyoxylate => Glycine. L-Alanine + Glyoxylate <=> Pyruvate + Glycine (R00369, EC 2.6.1.-). Catalysed by 2-aminoadipate transaminase: OS670_04040.
  Glycine => L-Serine. 5,10-Methylenetetrahydrofolate + Glycine + H2O <=> Tetrahydrofolate + L-Serine (R00945, EC 2.1.2.1). Catalysed by glycine hydroxymethyltransferase: OS670_05030, OS670_15795.
  Hydroxypyruvate => D-Glycerate. D-Glycerate + NAD+ <=> Hydroxypyruvate + NADH + H+ (R01388, EC 1.1.1.29). Catalysed by glycerate dehydrogenase: OS670_17545.
  Glycine => Ammonia. Glycine + Tetrahydrofolate + NAD+ <=> 5,10-Methylenetetrahydrofolate + Ammonia + CO2 + NADH + H+ (R01221, EC 1.4.1.27). Catalysed by glycine cleavage system P protein (glycine dehydrogenase): gcvP (OS670_14125); dihydrolipoyl dehydrogenase: lpdA (OS670_05180); glycine cleavage system T protein (aminomethyltransferase): gcvT (OS670_14115); glycine cleavage system H protein: gcvH (OS670_14120).
  Glyoxylate => 2-Hydroxy-3-oxopropanoate. 2 Glyoxylate <=> 2-Hydroxy-3-oxopropanoate + CO2 (R00013, EC 4.1.1.47). Catalysed by tartronate-semialdehyde synthase: gcl (OS670_18150).
  Formate <=> CO2. Formate + NAD+ <=> H+ + CO2 + NADH (R00519, EC 1.17.1.9). Catalysed by formate dehydrogenase major subunit: fdnG (OS670_02485), fdnG (OS670_11445); formate dehydrogenase iron-sulfur subunit: fdxH (OS670_02490), fdxH (OS670_11450); formate dehydrogenase subunit gamma: OS670_02495, OS670_11455.
  Glycolate => Glyoxylate. Glycolate + Acceptor <=> Glyoxylate + Reduced acceptor (R00476, EC 1.1.99.14). Catalysed by glycolate dehydrogenase FAD-linked subunit: glcD; glycolate dehydrogenase FAD-binding subunit: glcE; glycolate dehydrogenase iron-sulfur subunit: glcF.
  Glycolate <=> Glyoxylate. Glycolate + NAD+ <=> Glyoxylate + NADH + H+ (R00717, EC 1.1.1.29). Catalysed by glycerate dehydrogenase: OS670_17545.
  L-Glutamate => L-Glutamine. ATP + L-Glutamate + Ammonia <=> ADP + Orthophosphate + L-Glutamine (R00253, EC 6.3.1.2). Catalysed by glutamine synthetase: OS670_13560, OS670_13570, glnA (OS670_14425).
  Hydroxypyruvate <=> 2-Hydroxy-3-oxopropanoate (R01394, EC 5.3.1.22). Catalysed by hydroxypyruvate isomerase: OS670_07375, hyi (OS670_18145).
  D-Glycerate <=> 2-Hydroxy-3-oxopropanoate. D-Glycerate + NAD+ <=> 2-Hydroxy-3-oxopropanoate + NADH + H+ (R01745, EC 1.1.1.60). Catalysed by 2-hydroxy-3-oxopropionate reductase: OS670_18140.
  D-Glycerate <=> 2-Hydroxy-3-oxopropanoate. D-Glycerate + NADP+ <=> 2-Hydroxy-3-oxopropanoate + NADPH + H+ (R01747, EC 1.1.1.60). Catalysed by 2-hydroxy-3-oxopropionate reductase: OS670_18140.
  D-Glycerate => 2-Phospho-D-glycerate. D-Glycerate + ATP <=> 2-Phospho-D-glycerate + ADP (R08572, EC 2.7.1.165). Catalysed by glycerate 2-kinase: OS670_18135.
  Acetate => Acetyl-CoA. ATP + Acetate + CoA <=> AMP + Diphosphate + Acetyl-CoA (R00235, EC 6.2.1.1). Catalysed by acetyl-CoA synthetase: acs (OS670_05700).
  4-Hydroxy-2-oxoglutarate <=> Pyruvate + Glyoxylate (R00470, EC 4.1.3.42). Catalysed by 2-dehydro-3-deoxyphosphogluconate aldolase / (4S)-4-hydroxy-2-oxoglutarate aldolase: OS670_04895.
  N-Formylderivatives => Formate. 10-Formyltetrahydrofolate + H2O <=> Formate + Tetrahydrofolate (R00944, EC 3.5.1.10). Catalysed by formyltetrahydrofolate deformylase: purU (OS670_07950).

[Modules complete in this genome]
  Glycine cleavage system (M00621)
